Organism: Coffea canephora
Source: MapMan bin assignment (PLAZA 5.0)

Genes assigned to this bin (1):
- Cc09_g05510

MapMan bin: Protein biosynthesis > ribosome biogenesis > large ribosomal subunit (LSU) > LSU processome > pre-60S ribosomal subunit nuclear assembly > assembly factor (NOP16)
Identifier: 17.1.2.2.1.6
Parent bin: Protein biosynthesis > ribosome biogenesis > large ribosomal subunit (LSU) > LSU processome > pre-60S ribosomal subunit nuclear assembly
